diphthamide biosynthesis I (archaea)

Organism: Zea mays Ms71
Source: MaizeGDB_E2P2_Ms71 E2P2 pathway table (computationally predicted pathway/genome database)

Reaction steps:
1. S-adenosyl-L-methionine + an L-histidine-[translation elongation factor 2] => a 2-[(3S)-3-amino-3-carboxypropyl]-L-histidine-[translation elongation factor 2] + S-methyl-5'-thioadenosine + H+ (EC 2.5.1.108; RXN-11371)
   enzyme: 2-(3-amino-3-carboxypropyl)histidine synthase, encoded by Zm00035ab065260, Zm00035ab268970, Zm00035ab285260, Zm00035ab403640
2. 3 S-adenosyl-L-methionine + a 2-[(3S)-3-amino-3-carboxypropyl]-L-histidine-[translation elongation factor 2] => a diphthine-[translation elongation factor 2] + 3 S-adenosyl-L-homocysteine + 3 H+ (EC 2.1.1.98; RXN-14326)
   no enzyme is linked to this step in the database
3. a diphthine-[translation elongation factor 2] + ammonium + ATP => H+ + a diphthamide-[translation elongation factor 2] + AMP + diphosphate (EC 6.3.1.14; DIPHTINE--AMMONIA-LIGASE-RXN)
   enzyme: diphthine--ammonia ligase, encoded by Zm00035ab268640

Genes (5): Zm00035ab065260, Zm00035ab268970, Zm00035ab285260, Zm00035ab403640, Zm00035ab268640

Identifier: PWY-6482
Pathway class: Modification of Amino Acid Within Proteins
Evidence in the reference record: computational

Summary (from the reference record of this pathway):
Summary from MetaCyc:

Diphthamide is a unique posttranslationally modified histidine residue found only in translation elongation factor 2 (eEF-2). This factor is found in archaebacteria and in all eukaryotes, but not in eubacteria, and is conserved from archaebacteria to humans. The role of diphthamide is still not understood. Mutants defective in its biosynthesis are viable in yeast, but mutant mice are retarded in growth and development, and almost always die before birth [PMID 16648478, 18765564]. A potential role of diphthamide may be to protect ribosomes fom ribosome-inactivating proteins (such as ricin), which are widely distributed in nature [PMID 18460012].

The conversion of L-histidine to Diphthamide is a complex process. It starts by the transfer of a 3-amino-3-carboxypropyl moiety from S-adenosyl-L-methionine. Four different genes of Saccharomyces cerevisiae have been shown to be required for this step. Three of these genes, G-11954, G-11955 and G-11956, are believed to form a 2-(3-amino-3-carboxypropyl)histidine synthase complex [PMID 8406038, 15485916]. The fourth gene, G3O-31725, is similar to DnaJ-type chaperones, and is assumed to be responsible for the proper folding of one or more of the other DPH proteins [PMID 15485916].

The next step, catalyzed by the G-11958-encoded diphthine synthase, is the transfer of three methyl groups, donated by three molecules of S-adenosyl-L-methionine, to form a diphtine residue [PMID 1508200]. The last step is the amidation of diphtine to diphthamide, catalyzed by the G-15503-encoded diphthine—ammonia ligase [PMID 23169644].

Diphthamide serves as the target for two important bacterial toxins - the diphtheria toxin (DT) and the Pseudomonas endotoxin A. Both toxins catalyze the transfer of ADP-D-ribose from NAD+ to a diphthamide-[translation elongation factor 2] on eEF-2, inactivating it and halting cellular protein synthesis, causing cell death [PMID 15485916]. By targeting this unique modified amino acid which does not exist in bacteria, these pathogens are able to shut down the eukaryotic protein synthesis machinery without jeopardizing their own system.
